Peptidoglycan biosynthesis in Candidatus Methylopumilus planktonicus

Class: Cell wall biogenesis. Proteins placed by automatic annotation (unreviewed entries).

Member: D-alanine--D-alanine ligase (EC 6.3.2.4). Genes: ddlB (BN1208_1169, A0A0D6EWF4)
  2 D-alanine + ATP = D-alanyl-D-alanine + ADP + phosphate + H(+) [RHEA:11224]
Member: UDP-N-acetylmuramate dehydrogenase (EC 1.3.1.98). Genes: murB (BN1208_1170, A0A0D6EX40)
  UDP-N-acetyl-alpha-D-muramate + NADP(+) = UDP-N-acetyl-3-O-(1-carboxyvinyl)-alpha-D-glucosamine + NADPH + H(+) [RHEA:12248]
Member: glutamate racemase (EC 5.1.1.3). Genes: murI (BN1208_1101, A0A0D6EWI0)
  L-glutamate = D-glutamate [RHEA:12813]
Member: UDP-N-acetylmuramoyl-L-alanine--D-glutamate ligase (EC 6.3.2.9). Genes: murD (BN1208_1174, A0A0D6EWF9)
  UDP-N-acetyl-alpha-D-muramoyl-L-alanine + D-glutamate + ATP = UDP-N-acetyl-alpha-D-muramoyl-L-alanyl-D-glutamate + ADP + phosphate + H(+) [RHEA:16429]
Member: UDP-N-acetylglucosamine 1-carboxyvinyltransferase (EC 2.5.1.7). Genes: murA (BN1208_0178, A0A0D6EUF2)
  phosphoenolpyruvate + UDP-N-acetyl-alpha-D-glucosamine = UDP-N-acetyl-3-O-(1-carboxyvinyl)-alpha-D-glucosamine + phosphate [RHEA:18681]
Member: UDP-N-acetylmuramate--L-alanine ligase (EC 6.3.2.8). Genes: murC (BN1208_1171, A0A0D6EWP4)
  UDP-N-acetyl-alpha-D-muramate + L-alanine + ATP = UDP-N-acetyl-alpha-D-muramoyl-L-alanine + ADP + phosphate + H(+) [RHEA:23372]
Member: UDP-N-acetylmuramoyl-L-alanyl-D-glutamate--2,6-diaminopimelate ligase (EC 6.3.2.13). Genes: murE (BN1208_1177, A0A0D6EXS7)
  UDP-N-acetyl-alpha-D-muramoyl-L-alanyl-D-glutamate + meso-2,6-diaminopimelate + ATP = UDP-N-acetyl-alpha-D-muramoyl-L-alanyl-gamma-D-glutamyl-meso-2,6-diaminopimelate + ADP + phosphate + H(+) [RHEA:23676]
Member: peptidoglycan glycosyltransferase (EC 2.4.99.28). Genes: mtgA (BN1208_1267, A0A0D6EWY6), ftsW (BN1208_1173, A0A0D6EX75), mrcA (BN1208_1286, A0A0D6EXE6), mrdB (BN1208_1313, A0A0D6EY58)
  [GlcNAc-(1->4)-Mur2Ac(oyl-L-Ala-gamma-D-Glu-L-Lys-D-Ala-D-Ala)](n)-di-trans,octa-cis-undecaprenyl diphosphate + beta-D-GlcNAc-(1->4)-Mur2Ac(oyl-L-Ala-gamma-D-Glu-L-Lys-D-Ala-D-Ala)-di-trans,octa-cis-undecaprenyl diphosphate = [GlcNAc-(1->4)-Mur2Ac(oyl-L-Ala-gamma-D-Glu-L-Lys-D-Ala-D-Ala)](n+1)-di-trans,octa-cis-undecaprenyl diphosphate + di-trans,octa-cis-undecaprenyl diphosphate + H(+) [RHEA:23708]
Member: UDP-N-acetylmuramoyl-tripeptide--D-alanyl-D-alanine ligase (EC 6.3.2.10). Genes: murF (BN1208_1176, A0A0D6EWP9)
  D-alanyl-D-alanine + UDP-N-acetyl-alpha-D-muramoyl-L-alanyl-gamma-D-glutamyl-meso-2,6-diaminopimelate + ATP = UDP-N-acetyl-alpha-D-muramoyl-L-alanyl-gamma-D-glutamyl-meso-2,6-diaminopimeloyl-D-alanyl-D-alanine + ADP + phosphate + H(+) [RHEA:28374]
Member: phospho-N-acetylmuramoyl-pentapeptide-transferase (EC 2.7.8.13). Genes: mraY (BN1208_1175, A0A0D6EX44)
  UDP-N-acetyl-alpha-D-muramoyl-L-alanyl-gamma-D-glutamyl-meso-2,6-diaminopimeloyl-D-alanyl-D-alanine + di-trans,octa-cis-undecaprenyl phosphate = di-trans,octa-cis-undecaprenyl diphospho-N-acetyl-alpha-D-muramoyl-L-alanyl-D-glutamyl-meso-2,6-diaminopimeloyl-D-alanyl-D-alanine + UMP [RHEA:28386]
Member: undecaprenyldiphospho-muramoylpentapeptide beta-N-acetylglucosaminyltransferase (EC 2.4.1.227). Genes: murG (BN1208_1172, A0A0D6EXS2)
  di-trans,octa-cis-undecaprenyl diphospho-N-acetyl-alpha-D-muramoyl-L-alanyl-D-glutamyl-meso-2,6-diaminopimeloyl-D-alanyl-D-alanine + UDP-N-acetyl-alpha-D-glucosamine = di-trans,octa-cis-undecaprenyl diphospho-[N-acetyl-alpha-D-glucosaminyl-(1->4)]-N-acetyl-alpha-D-muramoyl-L-alanyl-D-glutamyl-meso-2,6-diaminopimeloyl-D-alanyl-D-alanine + UDP + H(+) [RHEA:31227]
Other members. Genes: mviN (BN1208_0328, A0A0D6EUB6), BN1208_0437 (A0A0D6EUF9), BN1208_0309 (A0A0D6EVA0), mrdA (BN1208_1312, A0A0D6EX25), penA (BN1208_1178, A0A0D6EX78)
